# Mismatch repair - Streptomyces marincola
KEGG pathway smao03430
Organism: Streptomyces marincola (Prokaryotes > Bacteria > Actinomycetota > Streptomyces)
The steps and any description are KEGG's general ones. This genome's genes are matched to them by orthology.
Class: Genetic Information Processing > Replication and repair

Genes:
* CAG99_07510: ATP-dependent DNA helicase [K03657; EC 5.6.2.4]
* CAG99_07525: ATP-dependent DNA helicase [K03657; EC 5.6.2.4]
* CAG99_08970: DNA helicase PcrA [K03657; EC 5.6.2.4]
* CAG99_08155: exodeoxyribonuclease VII large subunit [K03601; EC 3.1.11.6]
* CAG99_08160: exodeoxyribonuclease VII small subunit [K03602; EC 3.1.11.6]
* CAG99_13690: single-stranded DNA-binding protein [K03111]
* CAG99_22775: DNA polymerase III subunit alpha [K02337; EC 2.7.7.7]
* CAG99_13555: DNA polymerase III subunit beta [K02338; EC 2.7.7.7]
* CAG99_14475: hypothetical protein [K02343; EC 2.7.7.7]
* CAG99_20175: DNA polymerase III subunit delta [K02340; EC 2.7.7.7]
* CAG99_14845: DNA polymerase III subunit delta' [K02341; EC 2.7.7.7]
* CAG99_01850: DNA polymerase III subunit epsilon [K02342; EC 2.7.7.7]
* CAG99_23180: DNA polymerase III subunit epsilon [K02342; EC 2.7.7.7]
* CAG99_23675: DNA polymerase III subunit epsilon [K02342; EC 2.7.7.7]
